2-deoxy-D-ribose 1-phosphate degradation in Jiangella anatolica

Class: Carbohydrate degradation. Proteins placed by automatic annotation (unreviewed entries).

Sub-pathway: D-glyceraldehyde 3-phosphate and acetaldehyde from 2-deoxy-alpha-D-ribose 1-phosphate
Step 2 of 2: deoxyribose-phosphate aldolase (EC 4.1.2.4). Genes: deoC (C1I92_28450, A0A2W2BI33)
  2-deoxy-D-ribose 5-phosphate = D-glyceraldehyde 3-phosphate + acetaldehyde [RHEA:12821]
